Tetrahydrofolate biosynthesis in Paralysiella testudinis

Class: Cofactor biosynthesis. Proteins placed by automatic annotation (unreviewed entries).

Sub-pathway: 2-amino-4-hydroxy-6-hydroxymethyl-7,8-dihydropteridine diphosphate from 7,8-dihydroneopterin triphosphate
Step 3 of 4: dihydroneopterin aldolase (EC 4.1.2.25); 7,8-dihydroneopterin epimerase (EC 5.1.99.8). Genes: folB (JQU52_07205, A0A892ZN60)
  7,8-dihydroneopterin = 6-hydroxymethyl-7,8-dihydropterin + glycolaldehyde [RHEA:10540]
  7,8-dihydroneopterin = 7,8-dihydromonapterin [RHEA:45328]

Sub-pathway: 7,8-dihydrofolate from 2-amino-4-hydroxy-6-hydroxymethyl-7,8-dihydropteridine diphosphate and 4-aminobenzoate
Step 1 of 2: dihydropteroate synthase (EC 2.5.1.15). Genes: folP (JQU52_07105, A0A892ZN40)
  (7,8-dihydropterin-6-yl)methyl diphosphate + 4-aminobenzoate = 7,8-dihydropteroate + diphosphate [RHEA:19949]
Step 2 of 2: tetrahydrofolate synthase (EC 6.3.2.17); dihydrofolate synthase (EC 6.3.2.12). Genes: folC (JQU52_09890, A0A892ZJF2)
  (6S)-5,6,7,8-tetrahydrofolyl-(gamma-L-Glu)(n) + L-glutamate + ATP = (6S)-5,6,7,8-tetrahydrofolyl-(gamma-L-Glu)(n+1) + ADP + phosphate + H(+) [RHEA:10580]
  7,8-dihydropteroate + L-glutamate + ATP = 7,8-dihydrofolate + ADP + phosphate + H(+) [RHEA:23584]
  (6R)-5,10-methylenetetrahydrofolyl-(gamma-L-Glu)(n) + L-glutamate + ATP = (6R)-5,10-methylenetetrahydrofolyl-(gamma-L-Glu)(n+1) + ADP + phosphate + H(+) [RHEA:51912]
  10-formyltetrahydrofolyl-(gamma-L-Glu)(n) + L-glutamate + ATP = 10-formyltetrahydrofolyl-(gamma-L-Glu)(n+1) + ADP + phosphate + H(+) [RHEA:51904]

Sub-pathway: 5,6,7,8-tetrahydrofolate from 7,8-dihydrofolate
Step 1 of 1: dihydrofolate reductase (EC 1.5.1.3). Genes: JQU52_09730 (A0A892ZET7)
  (6S)-5,6,7,8-tetrahydrofolate + NADP(+) = 7,8-dihydrofolate + NADPH + H(+) [RHEA:15009]

Not placed at a step:
Other members. Genes: folK (JQU52_12955, A0A892ZGK1)
